A KEGG organism pathway
Organism: Myxococcus virescens (Prokaryotes > Bacteria > Myxococcota > Myxococcus)
Genes are placed on KEGG's reference pathway by orthology. The organism may not use every step.
Only part of this genome's gene assignments is listed here.

## Reaction sequence 1 (genes listed for only part of it)
(1) L-Aspartate => Iminoaspartate. Reaction R00481 or R07410 or R07407.
(2) Iminoaspartate => Quinolinate. Quinolinate + 2 H2O + Orthophosphate <=> Iminoaspartate + Glycerone phosphate (R04292, EC 2.5.1.72). Catalysed by quinolinate synthase: nadA (ACN6A1_23410).
(3) Quinolinate => Nicotinate D-ribonucleotide. Nicotinate D-ribonucleotide + Diphosphate + CO2 <=> Quinolinate + 5-Phospho-alpha-D-ribose 1-diphosphate (R03348, EC 2.4.2.19). Catalysed by nicotinate-nucleotide pyrophosphorylase (carboxylating): nadC (ACN6A1_14275).
(4) Nicotinate D-ribonucleotide <=> Deamino-NAD+. ATP + Nicotinate D-ribonucleotide <=> Diphosphate + Deamino-NAD+ (R03005, EC 2.7.7.18). Catalysed by nicotinate-nucleotide adenylyltransferase: nadD (ACN6A1_15635).
(5) Deamino-NAD+ => NAD+. ATP + Deamino-NAD+ + L-Glutamine + H2O <=> AMP + Diphosphate + NAD+ + L-Glutamate (R00257, EC 6.3.5.1). Catalysed by NAD+ synthase (glutamine-hydrolysing): nadE (ACN6A1_02395).

## Further reactions
  Nicotinate D-ribonucleotide => Nicotinate D-ribonucleoside. Nicotinate D-ribonucleotide + H2O <=> Nicotinate D-ribonucleoside + Orthophosphate (R03346, EC 3.1.3.5). Catalysed by 5'/3'-nucleotidase: surE (ACN6A1_14315).
  Nicotinate D-ribonucleoside <=> Nicotinate. Nicotinate D-ribonucleoside + Orthophosphate <=> Nicotinate + alpha-D-Ribose 1-phosphate + H+ (R02295, EC 2.4.2.1). Catalysed by purine-nucleoside phosphorylase: deoD (ACN6A1_24875).
  Deamino-NAD+ => Nicotinate D-ribonucleotide. Deamino-NAD+ + H2O <=> AMP + Nicotinate D-ribonucleotide (R03004, EC 3.6.1.22, 3.6.1.9). Catalysed by NAD+ diphosphatase: nudC (ACN6A1_34270); nucleoside triphosphate diphosphatase: mazG (ACN6A1_12900).
  NAD+ => Nicotinamide D-ribonucleotide. NAD+ + H2O <=> AMP + Nicotinamide D-ribonucleotide (R00103, EC 3.6.1.22, 3.6.1.9). Catalysed by NAD+ diphosphatase: nudC; nucleoside triphosphate diphosphatase: mazG.
  Nicotinamide D-ribonucleotide <=> NAD+. ATP + Nicotinamide D-ribonucleotide <=> Diphosphate + NAD+ (R00137, EC 2.7.7.18). Catalysed by nicotinate-nucleotide adenylyltransferase: nadD.
  NAD+ <=> NADP+. NADPH + NAD+ <=> NADP+ + NADH (R00112, EC 1.6.1.1). Catalysed by NAD(P) transhydrogenase: sthA (ACN6A1_24345).
  Nicotinamide D-ribonucleotide => Nicotinamide-beta-riboside. Nicotinamide D-ribonucleotide + H2O <=> Nicotinamide-beta-riboside + Orthophosphate (R02323, EC 3.1.3.5). Catalysed by 5'/3'-nucleotidase: surE.
  Nicotinamide-beta-riboside <=> Nicotinamide. Nicotinamide-beta-riboside + Orthophosphate <=> Nicotinamide + alpha-D-Ribose 1-phosphate (R02294, EC 2.4.2.1). Catalysed by purine-nucleoside phosphorylase: deoD.

The pathway described above: Nicotinate and nicotinamide metabolism - Myxococcus virescens
KEGG pathway mvh00760
Class: Metabolism > Metabolism of cofactors and vitamins
